# RNA biosynthesis > transcriptional regulation > AHL transcription factor superfamily > clade-A transcription factor (AHL)

Organism: Phyllostachys edulis
Source: MapMan bin assignment (PLAZA 5.0)

Genes assigned to this bin (29):
- PH02Gene47941
- PH02Gene35318
- PH02Gene02575
- PH02Gene20293
- PH02Gene13001
- PH02Gene43126
- PH02Gene28142
- PH02Gene36798
- PH02Gene00662
- PH02Gene28511
- PH02Gene16273
- PH02Gene42028
- PH02Gene00203
- PH02Gene43702
- PH02Gene13838
- PH02Gene03518
- PH02Gene31999
- PH02Gene41321
- PH02Gene01292
- PH02Gene05345
- PH02Gene02297
- PH02Gene10923
- PH02Gene22819
- PH02Gene46439
- PH02Gene36973
- PH02Gene16788
- PH02Gene49305
- PH02Gene23309
- PH02Gene30016

Identifier: 15.5.8.1
Parent bin: RNA biosynthesis > transcriptional regulation > AHL transcription factor superfamily
